Organism: Francisella opportunistica. Proteins placed by automatic annotation (unreviewed entries).

Sub-pathway: malonyl-CoA from acetyl-CoA
Step 1 of 1: biotin carboxylase (EC 6.3.4.14). Genes: accC (CGC43_06195, A0A345JSA4)
  N(6)-biotinyl-L-lysyl-[protein] + hydrogencarbonate + ATP = N(6)-carboxybiotinyl-L-lysyl-[protein] + ADP + phosphate + H(+) [RHEA:13501]
Step 1 of 1: acetyl-CoA carboxytransferase (EC 2.1.3.15). Genes: accD (CGC43_01250, A0A345JPR5), accA (CGC43_01385, A0A345JPT8)
  N(6)-carboxybiotinyl-L-lysyl-[protein] + acetyl-CoA = N(6)-biotinyl-L-lysyl-[protein] + malonyl-CoA [RHEA:54728]

Pathway: malonyl-CoA biosynthesis (lipid metabolism) in Francisella opportunistica.
